Pathway: Starch and sucrose metabolism - Planococcus antarcticus
KEGG pathway pana00500
Organism: Planococcus antarcticus (Prokaryotes > Bacteria > Bacilli > Planococcus)
Derived from the reference map by orthology, which does not show that the pathway is active here.
Class: Metabolism > Carbohydrate metabolism

## Glycogen biosynthesis, glucose-1P => glycogen/starch (module M00854, complete in this genome)
Step 1: D-Glucose 1-phosphate => UDP-glucose. UTP + D-Glucose 1-phosphate <=> Diphosphate + UDP-glucose (R00289, EC 2.7.7.9). Catalysed by UTP--glucose-1-phosphate uridylyltransferase: BBH88_07555, BBH88_07695.
Step 2: UDP-glucose => Amylose. Reaction R00292. No gene is listed for this step.
Step 3: From the substrate of step 1: D-Glucose 1-phosphate => ADP-glucose. ATP + D-Glucose 1-phosphate <=> Diphosphate + ADP-glucose (R00948, EC 2.7.7.27). Catalysed by glucose-1-phosphate adenylyltransferase: BBH88_01240, BBH88_01245.
Step 4: ADP-glucose => Amylose. ADP-glucose + Amylose <=> ADP + Amylose (R02421, EC 2.4.1.21). Catalysed by starch synthase: BBH88_01235.
Step 5: Amylose <=> Starch (R02110, EC 2.4.1.18). Catalysed by 1,4-alpha-glucan branching enzyme: BBH88_01250.

## Glycogen degradation, glycogen => glucose-6P (module M00855, partly present)
Step 1: Starch => D-Glucose 1-phosphate. Starch + Orthophosphate <=> Amylose + D-Glucose 1-phosphate (R02111, EC 2.4.1.1). Catalysed by glycogen phosphorylase: BBH88_01230.
Step 2: D-Glucose 1-phosphate <=> D-Glucose 6-phosphate (R08639, EC 5.4.2.2). Catalysed by phosphoglucomutase: BBH88_15965.

## Further reactions
  D-Glucose => D-Glucose 6-phosphate. ATP + D-Glucose <=> ADP + D-Glucose 6-phosphate (R00299, EC 2.7.1.2). Catalysed by glucokinase: BBH88_18025, BBH88_18050.
  alpha,alpha-Trehalose => D-Glucose + beta-D-Glucose 1-phosphate. alpha,alpha-Trehalose + Orthophosphate <=> D-Glucose + beta-D-Glucose 1-phosphate (R02727, EC 2.4.1.64). Catalysed by alpha,alpha-trehalose phosphorylase: BBH88_16910.
  beta-D-Glucose 1-phosphate <=> D-Glucose 6-phosphate (R11310, EC 5.4.2.6). Catalysed by beta-phosphoglucomutase: BBH88_16915.
  D-Glucose 6-phosphate <=> D-Fructose 6-phosphate (R00771, EC 5.3.1.9). Catalysed by glucose-6-phosphate isomerase: BBH88_16780.
  Starch <=> Dextrin + Maltose (R02112, EC 3.2.1.133). Catalysed by cyclomaltodextrinase / maltogenic alpha-amylase / neopullulanase: BBH88_08440.
  Maltose => D-Glucose. Maltose + H2O <=> 2 D-Glucose (R00028, EC 3.2.1.20). Catalysed by alpha-glucosidase: BBH88_16765, BBH88_17255, BBH88_18000.
  Maltose 6'-phosphate => Maltose. Maltose 6'-phosphate + H2O <=> Maltose + Orthophosphate (R10486, EC 3.1.3.90). Catalysed by maltose 6'-phosphate phosphatase: BBH88_03460.
  Dextrin => D-Glucose. Dextrin + H2O <=> D-Glucose + Dextrin (R01791, EC 3.2.1.10). Catalysed by oligo-1,6-glucosidase: BBH88_18030.
  Cyclomaltodextrin => Maltodextrin. Cyclomaltodextrin + H2O <=> Maltodextrin (R03122, EC 3.2.1.54). Catalysed by cyclomaltodextrinase / maltogenic alpha-amylase / neopullulanase: BBH88_08440.
  Maltodextrin => Maltose. Maltodextrin + H2O <=> Maltose (R11262, EC 3.2.1.133). Catalysed by cyclomaltodextrinase / maltogenic alpha-amylase / neopullulanase: BBH88_08440.
  Sucrose => D-Glucose + D-Fructose. Sucrose + H2O <=> D-Fructose + D-Glucose (R00801, EC 3.2.1.10, 3.2.1.20). Catalysed by oligo-1,6-glucosidase: BBH88_18030; alpha-glucosidase: BBH88_16765, BBH88_17255, BBH88_18000.
  D-Fructose => D-Fructose 6-phosphate. ATP + D-Fructose <=> ADP + D-Fructose 6-phosphate (R00760, EC 2.7.1.4). Catalysed by fructokinase: BBH88_05540.
  Isomaltose => D-Glucose. Isomaltose + H2O <=> alpha-D-Glucose + D-Glucose (R01718, EC 3.2.1.10). Catalysed by oligo-1,6-glucosidase: BBH88_18030.

## Modules complete in this genome
  Glycogen biosynthesis, glucose-1P => glycogen/starch (M00854)
